Histidine metabolism in Enterobacter roggenkampii 35734
Subsystem of AGORA2 Enterobacter roggenkampii 35734, a genome-scale metabolic model of Enterobacter roggenkampii 35734, version 2.01. It holds 15 reactions and 21 genes.

1. ATP phosphoribosyltransferase (ATPPRT), EC 2.4.2.17
   ATP + 5-Phospho-alpha-D-ribose 1-diphosphate → Diphosphate + 1-(5-Phosphoribosyl)-ATP  (cytosol)
   Genes: LI67_RS15585 or LI67_RS11325

2. phosphoribosyl-ATP pyrophosphatase (PRATPP), EC 3.6.1.31
   H2O + 1-(5-Phosphoribosyl)-ATP → H+ + Diphosphate + 1-(5-Phosphoribosyl)-AMP  (cytosol)
   Genes: (LI67_RS11290 or LI67_RS15620) and (LI67_RS11290 or LI67_RS15620)

3. phosphoribosyl-AMP cyclohydrolase (PRAMPC), EC 3.5.4.19
   H2O + 1-(5-Phosphoribosyl)-AMP → 1-(5-Phosphoribosyl)-5-[(5-phosphoribosylamino)methylideneamino]imidazole-4-carboxamide  (cytosol)
   Genes: (LI67_RS11290 or LI67_RS15620) and (LI67_RS15620 or LI67_RS11290)

4. 1-(5-phosphoribosyl)-5-[(5-phosphoribosylamino)methylideneamino)imidazole-4-carboxamide isomerase (PRMICI), EC 5.3.1.16
   1-(5-Phosphoribosyl)-5-[(5-phosphoribosylamino)methylideneamino]imidazole-4-carboxamide ⇌ 5-[(5-phospho-1-deoxyribulos-1-ylamino)methylideneamino]-1-(5-phosphoribosyl)imidazole-4-carboxamide  (cytosol)
   Genes: LI67_RS15610 or LI67_RS11300

5. Imidazole-glycerol-3-phosphate synthase (IG3PS), EC 2.4.2.-
   L-glutamine + 5-[(5-phospho-1-deoxyribulos-1-ylamino)methylideneamino]-1-(5-phosphoribosyl)imidazole-4-carboxamide → 5-Amino-1-(5-Phospho-D-ribosyl)imidazole-4-carboxamide + D-erythro-1-(Imidazol-4-yl)glycerol 3-phosphate + L-glutamate + H+  (cytosol)
   Genes: (LI67_RS11305 or LI67_RS15605) and (LI67_RS15615 or LI67_RS11295)

6. imidazoleglycerol-phosphate dehydratase (IGPDH), EC 4.2.1.19
   D-erythro-1-(Imidazol-4-yl)glycerol 3-phosphate → H2O + 3-(Imidazol-4-yl)-2-oxopropyl phosphate  (cytosol)
   Genes: LI67_RS11310 or LI67_RS15600

7. Histidinol-phosphate aminotransferase (EC 2.6.1.9) (HSTPTr)
   2-Oxoglutarate + L-Histidinol phosphate ⇌ L-glutamate + 3-(Imidazol-4-yl)-2-oxopropyl phosphate  (cytosol)
   Genes: unknown gene and (LI67_RS15595 or LI67_RS11315)

8. histidinol-phosphatase (HISTP), EC 3.1.3.15
   H2O + L-Histidinol phosphate → L-Histidinol + phosphate  (cytosol)
   Genes: LI67_RS15600 or LI67_RS11310

9. L-histidinol:NAD+ oxidoreductase (HISTDOX)
   L-Histidinol + NAD+ ⇌ H+ + L-Histidinal + NADH  (cytosol)
   Genes: LI67_RS15590

10. L-histidinal:NAD+ oxidoreductase (HISTLOX)
   H2O + L-Histidinal + NAD+ → 2 H+ + L-histidine + NADH  (cytosol)
   Genes: LI67_RS15590

11. Imidazole Acetaldeyde Dehydrogenase (IMACTD), EC 1.2.1.3
   H2O + imidazole-4-acetaldehyde + NAD+ → 2 H+ + imidazol-4-ylacetate + NADH  (cytosol)
   Genes: LI67_RS03725

12. iad[c] amidohydrolase (INHINDH), EC 3.5.1.4
   H2O + Indole-3-acetamide → indole-3-acetate + Ammonium  (cytosol)
   Genes: LI67_RS06860 or LI67_RS05195

13. Urocanase (URCN), EC 4.2.1.49
   H2O + Urocanate → 4-Imidazolone-5-propanoate  (cytosol)
   Genes: LI67_RS07435

14. Imidazolonepropionase (IZPN), EC 3.5.2.7
   4-Imidazolone-5-propanoate + H2O → N-Formimidoyl-L-glutamate + H+  (cytosol)
   Genes: LI67_RS07420

15. formimidoylglutamase (FGLU), EC 3.5.3.8
   N-Formimidoyl-L-glutamate + H2O + H+ → Formamide + L-glutamate  (cytosol)
   Genes: LI67_RS07425

Genes: LI67_RS15585, LI67_RS11325, LI67_RS07425, LI67_RS15590, LI67_RS15600, LI67_RS11310, LI67_RS15595, LI67_RS11315, LI67_RS11305, LI67_RS15605, LI67_RS15615, LI67_RS11295, LI67_RS03725, LI67_RS06860, LI67_RS05195, LI67_RS07420, LI67_RS11290, LI67_RS15620, LI67_RS15610, LI67_RS11300, LI67_RS07435